Phytohormone action > auxin > biosynthesis > indole-3-acetamide (IAM) pathway > indole-3-acetamide hydrolase
Brachypodium distachyon, MapMan bin assignment (PLAZA 5.0)

Identifier: 11.2.1.2.1
Parent bin: Phytohormone action > auxin > biosynthesis > indole-3-acetamide (IAM) pathway

Genes assigned to this bin (1):
- LOC100844843 (amidase 1)
